Asthma - Cervus canadensis (wapiti)
KEGG pathway ccad05310
Organism: Cervus canadensis (wapiti) (Eukaryotes > Animals > Mammals > Artiodactyla)
Projected from a reference pathway through KEGG orthologs, so not all of it need apply to this organism.
Class: Human Diseases > Immune disease

Asthma is a complex syndrome with many clinical phenotypes in both adults and children. Its major characteristics include a variable degree of airflow obstruction, bronchial hyperresponsiveness, and airway inflammation. Inhaled allergens encounter antigen presenting cells (APC) that line the airway. Upon recognition of the antigen and activation by APC, naive T cells differentiate into TH2 cells. Activated TH2 stimulate the formation of IgE by B cells. IgE molecules bind to IgE receptors located on mast cells. The crosslinking of mast-cell-bound IgE by allergens leads to the release of biologically active mediators (histamine, leukotrienes) by means of degranulation and, so, to the immediate symptoms of allergy. Mast cells also release chemotactic factors that contribute to the recruitment of inflammatory cells, particularly eosinophils, whose proliferation and differentiation from bone marrow progenitors is promoted by IL-5. The activation of eosinophils leads to release of toxic granules and oxygen free radicals that lead to tissue damage and promote the development of chronic inflammation.

Interactions and regulation (reference wiring, genes placed by orthology):
* 122429106 [MHC2] group (122429106 [MHC2], 122429360 [MHC2], 122429361 [MHC2], 122429363 [MHC2], 122429364 [MHC2], 122429365 [MHC2], 122429366 [MHC2], 122429367 [MHC2], 122429558 [MHC2], 122429640 [MHC2], 122429717 [MHC2], 122429718 [MHC2], 122429860 [MHC2], 122429902 [MHC2], 122429972 [MHC2], 122429976 [MHC2], 122429977 [MHC2], 122429978 [MHC2]) activates 122444227 [TRAV].
* CD40LG activates CD40.

Genes:
* TNF (122430072): tumor necrosis factor [K03156]
* CD40 (122448626): tumor necrosis factor receptor superfamily member 5 isoform X1 [K03160]
* CD40LG (122436029): CD40 ligand [K03161]
* 122439278: interleukin-3-like [K04736]
* IL5 (122440155): interleukin-5 [K05428]
* IL4 (122439281): interleukin-4 [K05430]
* IL9 (122440837): interleukin-9 [K05432]
* IL13 (122440157): interleukin-13 isoform X1 [K05435]
* 122429106: HLA class II histocompatibility antigen, DM alpha chain isoform X1 [K06752]
* 122429360: boLa class II histocompatibility antigen, DQB*0101 beta chain isoform X1 [K06752]
* 122429361: boLa class II histocompatibility antigen, DQB*0101 beta chain-like [K06752]
* 122429363: boLa class II histocompatibility antigen, DQB*0101 beta chain-like isoform X1 [K06752]
* 122429364: HLA class II histocompatibility antigen, DQ alpha 1 chain-like [K06752]
* 122429365: SLA class II histocompatibility antigen, DQ haplotype D alpha chain-like [K06752]
* 122429366: SLA class II histocompatibility antigen, DQ haplotype D alpha chain-like isoform X1 [K06752]
* 122429367: SLA class II histocompatibility antigen, DQ haplotype D alpha chain-like [K06752]
* 122429558: SLA class II histocompatibility antigen, DQ haplotype D alpha chain-like isoform X1 [K06752]
* 122429640: HLA class II histocompatibility antigen, DR alpha chain [K06752]
* 122429717: HLA class II histocompatibility antigen, DO beta chain isoform X1 [K06752]
* 122429718: boLa class II histocompatibility antigen, DQB*0101 beta chain-like [K06752]
* 122429860: DLA class II histocompatibility antigen, DR-1 beta chain-like isoform X1 [K06752]
* 122429902: HLA class II histocompatibility antigen, DM beta chain [K06752]
* 122429972: HLA class II histocompatibility antigen, DO alpha chain-like isoform X1 [K06752]
* 122429976: DLA class II histocompatibility antigen, DR-1 beta chain-like [K06752]
* 122429977: DLA class II histocompatibility antigen, DR-1 beta chain-like [K06752]
* 122429978: DLA class II histocompatibility antigen, DR-1 beta chain-like [K06752]
* FCER1G (122430454): high affinity immunoglobulin epsilon receptor subunit gamma [K07983]
* FCER1A (122426959): high affinity immunoglobulin epsilon receptor subunit alpha [K08089]
* MS4A2 (122450365): high affinity immunoglobulin epsilon receptor subunit beta [K08090]
* 122444227: uncharacterized protein LOC122444227 [K10784]
* 122449019: C-C motif chemokine 11 [K16597]
